MapMan bin: Protein modification > phosphorylation > CMGC protein kinase superfamily > protein kinase (SRPK)
Species: Lupinus albus
Database: MapMan bin assignment (PLAZA 5.0)
Identifier: 18.4.3.5
Parent bin: Protein modification > phosphorylation > CMGC protein kinase superfamily

Genes assigned to this bin (8):
Lalb_Chr22g0350501 Lalb_Chr06g0172051 Lalb_Chr24g0395051 Lalb_Chr02g0155261 Lalb_Chr14g0374331 Lalb_Chr05g0214831 Lalb_Chr09g0334361 Lalb_Chr16g0380101
